Gluconeogenesis in Prosthecochloris vibrioformis

Class: Carbohydrate biosynthesis. Proteins placed by automatic annotation (unreviewed entries).

Member: phosphoenolpyruvate carboxykinase (GTP) (EC 4.1.1.32). Genes: pckG (FGF68_00020, A0A5C4S391)
  oxaloacetate + GTP = phosphoenolpyruvate + GDP + CO2 [RHEA:10388]
Member: glucose-6-phosphate isomerase (EC 5.3.1.9). Genes: pgi (FGF68_04675, A0A5C4S036)
  alpha-D-glucose 6-phosphate = beta-D-fructose 6-phosphate [RHEA:11816]
Member: triose-phosphate isomerase (EC 5.3.1.1). Genes: tpiA (FGF68_03465, A0A5C4S3C8)
  D-glyceraldehyde 3-phosphate = dihydroxyacetone phosphate [RHEA:18585]
